EMBL GEMs Pediococcus inopinatus DSM 20285: Methionine Metabolism
Organism: Pediococcus inopinatus DSM 20285
19 reactions and 8 genes.
The model file names no subsystems; reactions are grouped by the subsystem or pathway that their identifiers have in BiGG, VMH, KEGG or MetaCyc, so a group may be only a fragment of its pathway.

reaction | equation | compartment | EC | gene rule | PMID
HSERTA: Homoserine O trans acetylase | Acetyl-CoA + L-Homoserine ⇌ CoA + O Acetyl L homoserine | cytosol | 2.3.1.31 | WP_057774883.1 | -
AHSERL2: O acetylhomoserine  thiol  lyase | Hydrogen sulfide + O Acetyl L homoserine → Acetate + H+ + L-Homocysteine | cytosol | 2.5.1.49 | WP_057774883.1 | -
HCYSMT: Homocysteine S-methyltransferase | S-Adenosyl-L-methionine + L-Homocysteine → S-Adenosyl-L-homocysteine + H+ + L-Methionine | cytosol | 2.1.1.10 | - | -
AHCYSNS: S-adenosylhomocysteine nucleosidase | S-Adenosyl-L-homocysteine + H2O → Adenine + S-Ribosyl-L-homocysteine | cytosol | 3.2.2.9 | WP_057773071.1 | -
RHCCE: S-ribosylhomocysteine cleavage enzyme | S-Ribosyl-L-homocysteine → 4,5-dihydroxy-2,3-pentanedione + L-Homocysteine | cytosol | 4.4.1.21 | WP_057774456.1 | -
DHPTDCs2: 4,5-dihydroxy-2,3-pentanedione cyclization (spontaneous) | 4,5-dihydroxy-2,3-pentanedione → (2R,4S)-2-methyl-2,4-dihydroxydihydrofuran-3-one | cytosol | - | none (spontaneous) | -
MTHTHFSs: (2R,4S)-2-methyl-2,3,3,4-tetrahydroxytetrahydrofuran synthesis (spontaneous) | H2O + (2R,4S)-2-methyl-2,4-dihydroxydihydrofuran-3-one → (2R,4S)-2-methyl-2,3,3,4-tetrahydroxytetrahydrofuran | cytosol | - | none (spontaneous) | -
METS: Methionine synthase | 5-Methyltetrahydrofolate + L-Homocysteine → H+ + L-Methionine + 5,6,7,8-Tetrahydrofolate | cytosol | 2.1.1.13 | WP_057774083.1 | -
METAT: Methionine adenosyltransferase | ATP + H2O + L-Methionine → S-Adenosyl-L-methionine + Phosphate + Diphosphate | cytosol | 2.5.1.6 | WP_057774874.1 | -
METGL: Methionine g lyase | H2O + L-Methionine → 2-Oxobutanoate + Ammonium + Methanethiol | cytosol | 4.4.1.11 | WP_057772539.1 | -
METOX1s: Methionine oxidation (spontaneous) | Hydrogen peroxide + L-Methionine → H2O + L-Methionine Sulfoxide | cytosol | - | none (spontaneous) | -
METSOXR1: L-methionine-S-oxide reductase | L-Methionine Sulfoxide + Reduced thioredoxin → H2O + L-Methionine + Oxidized thioredoxin | cytosol | 1.8.4.14 | WP_057773465.1 | -
METOX2s: Methionine oxidation 2 (spontaneous) | Hydrogen peroxide + L-Methionine → H2O + L-methionine-R-sulfoxide | cytosol | - | none (spontaneous) | -
METSOXR2: L-methionine-R-sulfoxide reductase | L-methionine-R-sulfoxide + Reduced thioredoxin → H2O + L-Methionine + Oxidized thioredoxin | cytosol | 1.8.4.14 | WP_057773465.1 | -
METS_1: METS | 5-Methyltetrahydrofolate + L-Homocysteine → L-Methionine + 5,6,7,8-Tetrahydrofolate | cytosol | 2.1.1.13 | WP_057774083.1 | -
HSST: Homoserine O-succinyltransferase | L-Homoserine + Succinyl-CoA → CoA + O-Succinyl-L-homoserine | cytosol | 2.3.1.46 | - | -
SHSL1: O-succinylhomoserine lyase (L-cysteine) | L-Cysteine + O-Succinyl-L-homoserine → L-Cystathionine + H+ + Succinate | cytosol | 2.5.1.48 | WP_057774883.1 | -
CYSTL: Cystathionine b-lyase | L-Cystathionine + H2O → L-Homocysteine + Ammonium + Pyruvate | cytosol | 4.4.1.8 | WP_057773268.1 or WP_057774883.1 | -
SHSL2r: O-succinylhomoserine lyase (H2S) | Hydrogen sulfide + O-Succinyl-L-homoserine → H+ + L-Homocysteine + Succinate | cytosol | 2.5.1.48 | WP_057774883.1 | -